Organism: Rattus norvegicus (translated from human by orthology)

Regulation collected from pathway and interaction resources:
1. Nfkb1 induces transcription of [this gene product] [TRRUST, DoRothEA confidence D; PMID 18583706]
2. Rela induces transcription of [this gene product] [TRRUST, DoRothEA confidence D; PMID 18583706]
3. Srebf1 (Sterol regulatory element-binding protein 1) induces transcription of [this gene product] [ARACNe-GTEx, TFactS, DoRothEA confidence A; PMID 11483628]
4. Srebf2 induces transcription of [this gene product] [ARACNe-GTEx, TFactS, DoRothEA confidence A; PMID 11483628]
5. Binding partners, no direction known: A6I912 [HPRD, SPIKE; PMID 16189514, 17145710]

Target: Pcyt2
Identifier: A0A8I6AET7